Organism: Flagellimonas nanhaiensis. Proteins placed by automatic annotation (unreviewed entries).

Sub-pathway: 2-amino-4-hydroxy-6-hydroxymethyl-7,8-dihydropteridine diphosphate from 7,8-dihydroneopterin triphosphate
Step 3 of 4: dihydroneopterin aldolase (EC 4.1.2.25). Genes: folB (DX873_10615, A0A371JQK9)
  7,8-dihydroneopterin = 6-hydroxymethyl-7,8-dihydropterin + glycolaldehyde [RHEA:10540]

Sub-pathway: 7,8-dihydrofolate from 2-amino-4-hydroxy-6-hydroxymethyl-7,8-dihydropteridine diphosphate and 4-aminobenzoate
Step 1 of 2: dihydropteroate synthase (EC 2.5.1.15). Genes: folP (DX873_01330, A0A371JSR9)
  (7,8-dihydropterin-6-yl)methyl diphosphate + 4-aminobenzoate = 7,8-dihydropteroate + diphosphate [RHEA:19949]

Sub-pathway: 5,6,7,8-tetrahydrofolate from 7,8-dihydrofolate
Step 1 of 1: dihydrofolate reductase (EC 1.5.1.3). Genes: DX873_14170 (A0A371JNR3)
  (6S)-5,6,7,8-tetrahydrofolate + NADP(+) = 7,8-dihydrofolate + NADPH + H(+) [RHEA:15009]

Not placed at a step:
Other members. Genes: folK (DX873_14050, A0A371JNG7)

Pathway: tetrahydrofolate biosynthesis (cofactor biosynthesis) in Flagellimonas nanhaiensis.
